# Carbohydrate metabolism > nucleotide sugar biosynthesis > UDP-L-arabinose biosynthesis > UDP-L-arabinose mutase

Organism: Lupinus albus
Source: MapMan bin assignment (PLAZA 5.0)

Genes assigned to this bin (9):
Lalb_Chr12g0197311, Lalb_Chr21g0318201, Lalb_Chr02g0158721, Lalb_Chr19g0126791, Lalb_Chr10g0099031, Lalb_Chr06g0174831, Lalb_Chr04g0255521, Lalb_Chr17g0341341, Lalb_Chr03g0038341

Identifier: 3.13.7.3
Parent bin: Carbohydrate metabolism > nucleotide sugar biosynthesis > UDP-L-arabinose biosynthesis
